UMP biosynthesis via de novo pathway in Cohaesibacter celericrescens

Class: Pyrimidine metabolism. Proteins placed by automatic annotation (unreviewed entries).

Sub-pathway: (S)-dihydroorotate from bicarbonate
Step 1 of 3: carbamoyl-phosphate synthase (glutamine-hydrolyzing) (EC 6.3.5.5); glutaminase (EC 3.5.1.2). Genes: carA (C0081_02460, A0A2N5XX90)
  hydrogencarbonate + L-glutamine + 2 ATP + H2O = carbamoyl phosphate + L-glutamate + 2 ADP + phosphate + 2 H(+) [RHEA:18633]
  L-glutamine + H2O = L-glutamate + NH4(+) [RHEA:15889]
Step 1 of 3: carbamoyl-phosphate synthase (glutamine-hydrolyzing) (EC 6.3.5.5); carbamoyl-phosphate synthase (ammonia) (EC 6.3.4.16). Genes: carB (C0081_02475, A0A2N5XX85)
  hydrogencarbonate + L-glutamine + 2 ATP + H2O = carbamoyl phosphate + L-glutamate + 2 ADP + phosphate + 2 H(+) [RHEA:18633]
  hydrogencarbonate + NH4(+) + 2 ATP = carbamoyl phosphate + 2 ADP + phosphate + 2 H(+) [RHEA:18029]
Step 2 of 3: aspartate carbamoyltransferase (EC 2.1.3.2). Genes: pyrB (C0081_08190, A0A2N5XS83)
  carbamoyl phosphate + L-aspartate = N-carbamoyl-L-aspartate + phosphate + H(+) [RHEA:20013]
Step 3 of 3: dihydroorotase (EC 3.5.2.3). Genes: pyrC (C0081_18715, A0A2N5XMF7)
  (S)-dihydroorotate + H2O = N-carbamoyl-L-aspartate + H(+) [RHEA:24296]

Sub-pathway: orotate from (S)-dihydroorotate (quinone route)
Step 1 of 1: dihydroorotate dehydrogenase (quinone) (EC 1.3.5.2). Genes: C0081_21360 (A0A2N5XKB0)
  (S)-dihydroorotate + a quinone = orotate + a quinol [RHEA:30187]

Sub-pathway: UMP from orotate
Step 1 of 2: orotate phosphoribosyltransferase (EC 2.4.2.10). Genes: pyrE (C0081_18720, A0A2N5XMG1)
  orotidine 5'-phosphate + diphosphate = orotate + 5-phospho-alpha-D-ribose 1-diphosphate [RHEA:10380]
Step 2 of 2: orotidine-5'-phosphate decarboxylase (EC 4.1.1.23). Genes: pyrF (C0081_15085, A0A2N5XPM3)
  orotidine 5'-phosphate + H(+) = UMP + CO2 [RHEA:11596]

Not placed at a step:
Other members. Genes: C0081_07480 (A0A2N5XTJ0)
